CTP biosynthesis via salvage pathway in Rhodotorula taiwanensis

Class: Pyrimidine metabolism. Proteins placed by automatic annotation (unreviewed entries).

Sub-pathway: CTP from cytidine
Step 1 of 3: uridine/cytidine kinase (EC 2.7.1.48). Genes: BMF94_1696 (A0A2S5BEX8)
  cytidine + ATP = CMP + ADP + H(+) [RHEA:24674]
  uridine + ATP = UMP + ADP + H(+) [RHEA:16825]
